A KEGG organism pathway
Organism: Proteus hauseri (Prokaryotes > Bacteria > Enterobacteria > Proteus)
Genes are placed on KEGG's reference pathway by orthology. The organism may not use every step.

Reaction sequence 1 (genes listed for only part of it)
1. D-Glucose 1-phosphate => dTDP-glucose. dTTP + D-Glucose 1-phosphate <=> Diphosphate + dTDP-glucose (R02328, EC 2.7.7.24). Catalysed by glucose-1-phosphate thymidylyltransferase: rfbA (PH4a_07395), rfbA (PH4a_08055).
2. dTDP-glucose => dTDP-4-oxo-6-deoxy-D-glucose. dTDP-glucose <=> dTDP-4-oxo-6-deoxy-D-glucose + H2O (R06513, EC 4.2.1.46). Catalysed by dTDP-glucose 4,6-dehydratase: PH4a_08050.
3. dTDP-4-oxo-6-deoxy-D-glucose => dTDP-4-dehydro-beta-L-rhamnose. Reaction R06514. No gene is listed for this step.
4. dTDP-4-dehydro-beta-L-rhamnose => dTDP-L-rhamnose. Reaction R02777. No gene is listed for this step.

Name of this pathway: Polyketide sugar unit biosynthesis - Proteus hauseri
KEGG pathway phau00523
Class: Metabolism > Metabolism of terpenoids and polyketides
